Glycerophospholipid metabolism in Tetrapisispora phaffii (part 1 of 9)
Subsystem of ecModel_batch_improved (Yeast-Species-GEMs, ec_Tetrapisispora_phaffii_GEM), a genome-scale metabolic model of Tetrapisispora phaffii. It holds 1123 reactions and 44 genes.

1. ethanolamine kinase (r_0368), EC 2.7.1.32, 2.7.1.82
   ATP + ethanolamine → ADP + H+ + O-phosphoethanolamine  (cytoplasm)
   Genes: G8BR58_TETPH

2. phosphoethanolamine cytidyltransferase (r_0885), EC 2.7.7.14
   CTP + H+ + O-phosphoethanolamine → CDP-ethanolamine + diphosphate  (cytoplasm)
   Genes: G8BZE9_TETPH

3. glycerophosphodiester phosphodiesterase (glycerophosphocholine) (r_0497), EC 3.1.4.46
   H2O + sn-glycero-3-phosphocholine → choline + glycerol 3-phosphate + H+  (cytoplasm)
   Genes: G8BXN7_TETPH or G8BXN6_TETPH

4. choline kinase (r_0273), EC 2.7.1.32
   ATP + choline → ADP + choline phosphate + H+  (cytoplasm)
   Genes: G8BR58_TETPH

5. choline phosphate cytididyltransferase (r_0274), EC 2.7.7.15
   choline phosphate + CTP + H+ → CDP-choline + diphosphate  (cytoplasm)
   Genes: G8BMH5_TETPH or G8BY89_TETPH

6. glycerol-3-phosphate acyltransferase (16:0), ER membrane (r_2308), EC 2.3.1.15, 2.3.1.42
   palmitoyl-CoA + glycerol 3-phosphate → coenzyme A + 1-acyl-sn-glycerol 3-phosphate (16:0)  (endoplasmic reticulum membrane)
   Genes: G8BZH3_TETPH or G8BYK6_TETPH

7. 1-acyl-sn-glycerol-3-phosphate acyltransferase (1-16:0, 2-16:1), ER membrane (r_2332), EC 2.3.1.23, 2.3.1.51
   palmitoleoyl-CoA(4-) + 1-acyl-sn-glycerol 3-phosphate (16:0) → coenzyme A + phosphatidate (1-16:0, 2-16:1)  (endoplasmic reticulum membrane)
   Genes: G8BUF4_TETPH

8. PA phosphatase (1-16:0, 2-16:1), ER membrane (r_2344), EC 3.1.3.4
   H2O + phosphatidate (1-16:0, 2-16:1) → phosphate + diglyceride (1-16:0, 2-16:1)  (endoplasmic reticulum membrane)
   Genes: G8BQK7_TETPH

9. DAG kinase (1-16:0, 2-16:1), ER membrane (r_2512), EC 2.7.1.174
   diglyceride (1-16:0, 2-16:1) + CTP → H+ + phosphatidate (1-16:0, 2-16:1) + CDP  (endoplasmic reticulum membrane)
   Genes: G8BVM4_TETPH

10. CDP-diacylglycerol synthase (1-16:0, 2-16:1), ER membrane (r_2432), EC 2.7.7.41
   H+ + phosphatidate (1-16:0, 2-16:1) + CTP → diphosphate + CDP-diacylglycerol (1-16:0, 2-16:1)  (endoplasmic reticulum membrane)
   Genes: G8BNL4_TETPH

11. CDP-diacylglycerol synthase (1-16:0, 2-16:1), ER membrane (reversible) (r_2432_REV), EC 2.7.7.41
   diphosphate + CDP-diacylglycerol (1-16:0, 2-16:1) → H+ + phosphatidate (1-16:0, 2-16:1) + CTP  (endoplasmic reticulum membrane)
   Genes: G8BNL4_TETPH

12. CDP-diacylglycerol synthase (1-16:1, 2-16:1), ER membrane (r_2433), EC 2.7.7.41
   H+ + phosphatidate (1-16:1, 2-16:1) + CTP → diphosphate + CDP-diacylglycerol (1-16:1, 2-16:1)  (endoplasmic reticulum membrane)
   Genes: G8BNL4_TETPH

13. CDP-diacylglycerol synthase (1-16:1, 2-16:1), ER membrane (reversible) (r_2433_REV), EC 2.7.7.41
   diphosphate + CDP-diacylglycerol (1-16:1, 2-16:1) → H+ + phosphatidate (1-16:1, 2-16:1) + CTP  (endoplasmic reticulum membrane)
   Genes: G8BNL4_TETPH

14. PA phosphatase (1-16:1, 2-16:1), ER membrane (r_2346), EC 3.1.3.4
   H2O + phosphatidate (1-16:1, 2-16:1) → phosphate + diglyceride (1-16:1, 2-16:1)  (endoplasmic reticulum membrane)
   Genes: G8BQK7_TETPH

15. DAG kinase (1-16:1, 2-16:1), ER membrane (r_2513), EC 2.7.1.174
   diglyceride (1-16:1, 2-16:1) + CTP → H+ + phosphatidate (1-16:1, 2-16:1) + CDP  (endoplasmic reticulum membrane)
   Genes: G8BVM4_TETPH

16. ethanolaminephosphotransferase (1-16:1, 2-16:1), ER membrane (r_2521), EC 2.7.8.1, 2.7.8.2
   diglyceride (1-16:1, 2-16:1) + CDP-ethanolamine → H+ + CMP + phosphatidylethanolamine (1-16:1, 2-16:1)  (endoplasmic reticulum membrane)
   Genes: G8BXL8_TETPH

17. PE methyltransferase (1-16:1, 2-16:1), ER membrane (arm) (arm_r_2489)
   S-adenosyl-L-methionine + phosphatidylethanolamine (1-16:1, 2-16:1) → pmet_r_2489  (endoplasmic reticulum membrane)
   Genes: G8BUQ4_TETPH or G8BUV1_TETPH or G8BZJ2_TETPH

18. PE methyltransferase (1-16:1, 2-16:1), ER membrane (No1) (r_2489No1)
   3.9683e-05 prot_G8BUQ4 [cytoplasm] + pmet_r_2489 [endoplasmic reticulum membrane] → H+ [endoplasmic reticulum membrane] + S-adenosyl-L-homocysteine [endoplasmic reticulum membrane] + phosphatidyl-N-methylethanolamine (1-16:1, 2-16:1) [endoplasmic reticulum membrane]
   Genes: G8BUQ4_TETPH

19. phosphatidyl-N-methylethanolamine methyltransferase (1-16:1, 2-16:1), ER membrane (No1) (r_2497No1)
   S-adenosyl-L-methionine [endoplasmic reticulum membrane] + phosphatidyl-N-methylethanolamine (1-16:1, 2-16:1) [endoplasmic reticulum membrane] + 3.9683e-05 prot_G8BUQ4 [cytoplasm] → H+ [endoplasmic reticulum membrane] + S-adenosyl-L-homocysteine [endoplasmic reticulum membrane] + phosphatidyl-N,N-dimethylethanolamine (1-16:1, 2-16:1) [endoplasmic reticulum membrane]
   Genes: G8BUQ4_TETPH

20. phosphatidyl-N,N-dimethylethanolamine methyltransferase (1-16:1, 2-16:1), ER membrane (No1) (r_2505No1)
   S-adenosyl-L-methionine [endoplasmic reticulum membrane] + phosphatidyl-N,N-dimethylethanolamine (1-16:1, 2-16:1) [endoplasmic reticulum membrane] + 3.9683e-05 prot_G8BUQ4 [cytoplasm] → H+ [endoplasmic reticulum membrane] + S-adenosyl-L-homocysteine [endoplasmic reticulum membrane] + phosphatidylcholine (1-16:1, 2-16:1) [endoplasmic reticulum membrane]
   Genes: G8BUQ4_TETPH

21. PC phospholipase B (1-16:1, 2-16:1), ER membrane (No1) (r_3023No1)
   H2O [endoplasmic reticulum membrane] + phosphatidylcholine (1-16:1, 2-16:1) [endoplasmic reticulum membrane] + 1.4065e-07 prot_G8BQC9 [cytoplasm] → H+ [endoplasmic reticulum membrane] + palmitoleate [endoplasmic reticulum membrane] + 1-acylglycerophosphocholine (16:1) [endoplasmic reticulum membrane]
   Genes: G8BQC9_TETPH

22. LPC phospholipase B (16:1), ER membrane (No1) (r_3031No1)
   H2O [endoplasmic reticulum membrane] + 1-acylglycerophosphocholine (16:1) [endoplasmic reticulum membrane] + 1.4065e-07 prot_G8BQC9 [cytoplasm] → H+ [endoplasmic reticulum membrane] + palmitoleate [endoplasmic reticulum membrane] + sn-glycero-3-phosphocholine [endoplasmic reticulum membrane]
   Genes: G8BQC9_TETPH

23. PE methyltransferase (1-16:1, 2-16:1), ER membrane (No2) (r_2489No2)
   9.7012e-06 prot_G8BUV1 [cytoplasm] + pmet_r_2489 [endoplasmic reticulum membrane] → H+ [endoplasmic reticulum membrane] + S-adenosyl-L-homocysteine [endoplasmic reticulum membrane] + phosphatidyl-N-methylethanolamine (1-16:1, 2-16:1) [endoplasmic reticulum membrane]
   Genes: G8BUV1_TETPH

24. PE methyltransferase (1-16:1, 2-16:1), ER membrane (No3) (r_2489No3)
   9.7012e-06 prot_G8BZJ2 [cytoplasm] + pmet_r_2489 [endoplasmic reticulum membrane] → H+ [endoplasmic reticulum membrane] + S-adenosyl-L-homocysteine [endoplasmic reticulum membrane] + phosphatidyl-N-methylethanolamine (1-16:1, 2-16:1) [endoplasmic reticulum membrane]
   Genes: G8BZJ2_TETPH

25. cholinephosphotransferase (1-16:1, 2-16:1), ER membrane (r_2529), EC 2.7.8.1, 2.7.8.2
   diglyceride (1-16:1, 2-16:1) + CDP-choline → H+ + CMP + phosphatidylcholine (1-16:1, 2-16:1)  (endoplasmic reticulum membrane)
   Genes: G8BXL8_TETPH

26. CDP-diacylglycerol synthase (1-18:0, 2-16:1), ER membrane (r_2434), EC 2.7.7.41
   H+ + phosphatidate (1-18:0, 2-16:1) + CTP → diphosphate + CDP-diacylglycerol (1-18:0, 2-16:1)  (endoplasmic reticulum membrane)
   Genes: G8BNL4_TETPH

27. CDP-diacylglycerol synthase (1-18:0, 2-16:1), ER membrane (reversible) (r_2434_REV), EC 2.7.7.41
   diphosphate + CDP-diacylglycerol (1-18:0, 2-16:1) → H+ + phosphatidate (1-18:0, 2-16:1) + CTP  (endoplasmic reticulum membrane)
   Genes: G8BNL4_TETPH

28. PA phosphatase (1-18:0, 2-16:1), ER membrane (r_2348), EC 3.1.3.4
   H2O + phosphatidate (1-18:0, 2-16:1) → phosphate + diglyceride (1-18:0, 2-16:1)  (endoplasmic reticulum membrane)
   Genes: G8BQK7_TETPH

29. DAG kinase (1-18:0, 2-16:1), ER membrane (r_2514), EC 2.7.1.174
   diglyceride (1-18:0, 2-16:1) + CTP → H+ + phosphatidate (1-18:0, 2-16:1) + CDP  (endoplasmic reticulum membrane)
   Genes: G8BVM4_TETPH

30. ethanolaminephosphotransferase (1-18:0, 2-16:1), ER membrane (r_2522), EC 2.7.8.1, 2.7.8.2
   diglyceride (1-18:0, 2-16:1) + CDP-ethanolamine → H+ + CMP + phosphatidylethanolamine (1-18:0, 2-16:1)  (endoplasmic reticulum membrane)
   Genes: G8BXL8_TETPH

31. PE methyltransferase (1-18:0, 2-16:1), ER membrane (arm) (arm_r_2490)
   S-adenosyl-L-methionine + phosphatidylethanolamine (1-18:0, 2-16:1) → pmet_r_2490  (endoplasmic reticulum membrane)
   Genes: G8BUQ4_TETPH or G8BUV1_TETPH or G8BZJ2_TETPH

32. PE methyltransferase (1-18:0, 2-16:1), ER membrane (No1) (r_2490No1)
   3.9683e-05 prot_G8BUQ4 [cytoplasm] + pmet_r_2490 [endoplasmic reticulum membrane] → H+ [endoplasmic reticulum membrane] + S-adenosyl-L-homocysteine [endoplasmic reticulum membrane] + phosphatidyl-N-methylethanolamine (1-18:0, 2-16:1) [endoplasmic reticulum membrane]
   Genes: G8BUQ4_TETPH

33. phosphatidyl-N-methylethanolamine methyltransferase (1-18:0, 2-16:1), ER membrane (No1) (r_2498No1)
   S-adenosyl-L-methionine [endoplasmic reticulum membrane] + phosphatidyl-N-methylethanolamine (1-18:0, 2-16:1) [endoplasmic reticulum membrane] + 3.9683e-05 prot_G8BUQ4 [cytoplasm] → H+ [endoplasmic reticulum membrane] + S-adenosyl-L-homocysteine [endoplasmic reticulum membrane] + phosphatidyl-N,N-dimethylethanolamine (1-18:0, 2-16:1) [endoplasmic reticulum membrane]
   Genes: G8BUQ4_TETPH

34. phosphatidyl-N,N-dimethylethanolamine methyltransferase (1-18:0, 2-16:1), ER membrane (No1) (r_2506No1)
   S-adenosyl-L-methionine [endoplasmic reticulum membrane] + phosphatidyl-N,N-dimethylethanolamine (1-18:0, 2-16:1) [endoplasmic reticulum membrane] + 3.9683e-05 prot_G8BUQ4 [cytoplasm] → H+ [endoplasmic reticulum membrane] + S-adenosyl-L-homocysteine [endoplasmic reticulum membrane] + phosphatidylcholine (1-18:0, 2-16:1) [endoplasmic reticulum membrane]
   Genes: G8BUQ4_TETPH

35. PC phospholipase B (1-18:0, 2-16:1), ER membrane (No1) (r_3024No1)
   H2O [endoplasmic reticulum membrane] + phosphatidylcholine (1-18:0, 2-16:1) [endoplasmic reticulum membrane] + 1.4065e-07 prot_G8BQC9 [cytoplasm] → H+ [endoplasmic reticulum membrane] + palmitoleate [endoplasmic reticulum membrane] + 1-acylglycerophosphocholine (18:0) [endoplasmic reticulum membrane]
   Genes: G8BQC9_TETPH

36. LPC phospholipase B (18:0), ER membrane (No1) (r_3032No1)
   H2O [endoplasmic reticulum membrane] + 1-acylglycerophosphocholine (18:0) [endoplasmic reticulum membrane] + 1.4065e-07 prot_G8BQC9 [cytoplasm] → H+ [endoplasmic reticulum membrane] + stearate [endoplasmic reticulum membrane] + sn-glycero-3-phosphocholine [endoplasmic reticulum membrane]
   Genes: G8BQC9_TETPH

37. PE methyltransferase (1-18:0, 2-16:1), ER membrane (No2) (r_2490No2)
   9.7012e-06 prot_G8BUV1 [cytoplasm] + pmet_r_2490 [endoplasmic reticulum membrane] → H+ [endoplasmic reticulum membrane] + S-adenosyl-L-homocysteine [endoplasmic reticulum membrane] + phosphatidyl-N-methylethanolamine (1-18:0, 2-16:1) [endoplasmic reticulum membrane]
   Genes: G8BUV1_TETPH

38. PE methyltransferase (1-18:0, 2-16:1), ER membrane (No3) (r_2490No3)
   9.7012e-06 prot_G8BZJ2 [cytoplasm] + pmet_r_2490 [endoplasmic reticulum membrane] → H+ [endoplasmic reticulum membrane] + S-adenosyl-L-homocysteine [endoplasmic reticulum membrane] + phosphatidyl-N-methylethanolamine (1-18:0, 2-16:1) [endoplasmic reticulum membrane]
   Genes: G8BZJ2_TETPH

39. cholinephosphotransferase (1-18:0, 2-16:1), ER membrane (r_2530), EC 2.7.8.1, 2.7.8.2
   diglyceride (1-18:0, 2-16:1) + CDP-choline → H+ + CMP + phosphatidylcholine (1-18:0, 2-16:1)  (endoplasmic reticulum membrane)
   Genes: G8BXL8_TETPH

40. CDP-diacylglycerol synthase (1-18:1, 2-16:1), ER membrane (r_2435), EC 2.7.7.41
   H+ + phosphatidate (1-18:1, 2-16:1) + CTP → diphosphate + CDP-diacylglycerol (1-18:1, 2-16:1)  (endoplasmic reticulum membrane)
   Genes: G8BNL4_TETPH

41. CDP-diacylglycerol synthase (1-18:1, 2-16:1), ER membrane (reversible) (r_2435_REV), EC 2.7.7.41
   diphosphate + CDP-diacylglycerol (1-18:1, 2-16:1) → H+ + phosphatidate (1-18:1, 2-16:1) + CTP  (endoplasmic reticulum membrane)
   Genes: G8BNL4_TETPH

42. PA phosphatase (1-18:1, 2-16:1), ER membrane (r_2350), EC 3.1.3.4
   H2O + phosphatidate (1-18:1, 2-16:1) → phosphate + diglyceride (1-18:1, 2-16:1)  (endoplasmic reticulum membrane)
   Genes: G8BQK7_TETPH

43. DAG kinase (1-18:1, 2-16:1), ER membrane (r_2515), EC 2.7.1.174
   diglyceride (1-18:1, 2-16:1) + CTP → H+ + phosphatidate (1-18:1, 2-16:1) + CDP  (endoplasmic reticulum membrane)
   Genes: G8BVM4_TETPH

44. ethanolaminephosphotransferase (1-18:1, 2-16:1), ER membrane (r_2523), EC 2.7.8.1, 2.7.8.2
   diglyceride (1-18:1, 2-16:1) + CDP-ethanolamine → H+ + CMP + phosphatidylethanolamine (1-18:1, 2-16:1)  (endoplasmic reticulum membrane)
   Genes: G8BXL8_TETPH

45. PE methyltransferase (1-18:1, 2-16:1), ER membrane (arm) (arm_r_2491)
   S-adenosyl-L-methionine + phosphatidylethanolamine (1-18:1, 2-16:1) → pmet_r_2491  (endoplasmic reticulum membrane)
   Genes: G8BUQ4_TETPH or G8BUV1_TETPH or G8BZJ2_TETPH

46. PE methyltransferase (1-18:1, 2-16:1), ER membrane (No1) (r_2491No1)
   3.9683e-05 prot_G8BUQ4 [cytoplasm] + pmet_r_2491 [endoplasmic reticulum membrane] → H+ [endoplasmic reticulum membrane] + S-adenosyl-L-homocysteine [endoplasmic reticulum membrane] + phosphatidyl-N-methylethanolamine (1-18:1, 2-16:1) [endoplasmic reticulum membrane]
   Genes: G8BUQ4_TETPH

47. phosphatidyl-N-methylethanolamine methyltransferase (1-18:1, 2-16:1), ER membrane (No1) (r_2499No1)
   S-adenosyl-L-methionine [endoplasmic reticulum membrane] + phosphatidyl-N-methylethanolamine (1-18:1, 2-16:1) [endoplasmic reticulum membrane] + 3.9683e-05 prot_G8BUQ4 [cytoplasm] → H+ [endoplasmic reticulum membrane] + S-adenosyl-L-homocysteine [endoplasmic reticulum membrane] + phosphatidyl-N,N-dimethylethanolamine (1-18:1, 2-16:1) [endoplasmic reticulum membrane]
   Genes: G8BUQ4_TETPH

48. phosphatidyl-N,N-dimethylethanolamine methyltransferase (1-18:1, 2-16:1), ER membrane (No1) (r_2507No1)
   S-adenosyl-L-methionine [endoplasmic reticulum membrane] + phosphatidyl-N,N-dimethylethanolamine (1-18:1, 2-16:1) [endoplasmic reticulum membrane] + 3.9683e-05 prot_G8BUQ4 [cytoplasm] → H+ [endoplasmic reticulum membrane] + S-adenosyl-L-homocysteine [endoplasmic reticulum membrane] + phosphatidylcholine (1-18:1, 2-16:1) [endoplasmic reticulum membrane]
   Genes: G8BUQ4_TETPH

49. PC phospholipase B (1-18:1, 2-16:1), ER membrane (No1) (r_3025No1)
   H2O [endoplasmic reticulum membrane] + phosphatidylcholine (1-18:1, 2-16:1) [endoplasmic reticulum membrane] + 1.4065e-07 prot_G8BQC9 [cytoplasm] → H+ [endoplasmic reticulum membrane] + palmitoleate [endoplasmic reticulum membrane] + 1-acylglycerophosphocholine (18:1) [endoplasmic reticulum membrane]
   Genes: G8BQC9_TETPH

50. LPC phospholipase B (18:1), ER membrane (No1) (r_3033No1)
   H2O [endoplasmic reticulum membrane] + 1-acylglycerophosphocholine (18:1) [endoplasmic reticulum membrane] + 1.4065e-07 prot_G8BQC9 [cytoplasm] → H+ [endoplasmic reticulum membrane] + oleate [endoplasmic reticulum membrane] + sn-glycero-3-phosphocholine [endoplasmic reticulum membrane]
   Genes: G8BQC9_TETPH

51. PE methyltransferase (1-18:1, 2-16:1), ER membrane (No2) (r_2491No2)
   9.7012e-06 prot_G8BUV1 [cytoplasm] + pmet_r_2491 [endoplasmic reticulum membrane] → H+ [endoplasmic reticulum membrane] + S-adenosyl-L-homocysteine [endoplasmic reticulum membrane] + phosphatidyl-N-methylethanolamine (1-18:1, 2-16:1) [endoplasmic reticulum membrane]
   Genes: G8BUV1_TETPH

52. PE methyltransferase (1-18:1, 2-16:1), ER membrane (No3) (r_2491No3)
   9.7012e-06 prot_G8BZJ2 [cytoplasm] + pmet_r_2491 [endoplasmic reticulum membrane] → H+ [endoplasmic reticulum membrane] + S-adenosyl-L-homocysteine [endoplasmic reticulum membrane] + phosphatidyl-N-methylethanolamine (1-18:1, 2-16:1) [endoplasmic reticulum membrane]
   Genes: G8BZJ2_TETPH

53. cholinephosphotransferase (1-18:1, 2-16:1), ER membrane (r_2531), EC 2.7.8.1, 2.7.8.2
   diglyceride (1-18:1, 2-16:1) + CDP-choline → H+ + CMP + phosphatidylcholine (1-18:1, 2-16:1)  (endoplasmic reticulum membrane)
   Genes: G8BXL8_TETPH

54. CDP-diacylglycerol synthase (1-16:0, 2-18:1), ER membrane (r_2436), EC 2.7.7.41
   H+ + phosphatidate (1-16:0, 2-18:1) + CTP → diphosphate + CDP-diacylglycerol (1-16:0, 2-18:1)  (endoplasmic reticulum membrane)
   Genes: G8BNL4_TETPH

55. CDP-diacylglycerol synthase (1-16:0, 2-18:1), ER membrane (reversible) (r_2436_REV), EC 2.7.7.41
   diphosphate + CDP-diacylglycerol (1-16:0, 2-18:1) → H+ + phosphatidate (1-16:0, 2-18:1) + CTP  (endoplasmic reticulum membrane)
   Genes: G8BNL4_TETPH

56. PA phosphatase (1-16:0, 2-18:1), ER membrane (r_2345), EC 3.1.3.4
   H2O + phosphatidate (1-16:0, 2-18:1) → phosphate + diglyceride (1-16:0, 2-18:1)  (endoplasmic reticulum membrane)
   Genes: G8BQK7_TETPH

57. DAG kinase (1-16:0, 2-18:1), ER membrane (r_2516), EC 2.7.1.174
   diglyceride (1-16:0, 2-18:1) + CTP → H+ + phosphatidate (1-16:0, 2-18:1) + CDP  (endoplasmic reticulum membrane)
   Genes: G8BVM4_TETPH

58. ethanolaminephosphotransferase (1-16:0, 2-18:1), ER membrane (r_2524), EC 2.7.8.1, 2.7.8.2
   diglyceride (1-16:0, 2-18:1) + CDP-ethanolamine → H+ + CMP + phosphatidylethanolamine (1-16:0, 2-18:1)  (endoplasmic reticulum membrane)
   Genes: G8BXL8_TETPH

59. PE methyltransferase (1-16:0, 2-18:1), ER membrane (arm) (arm_r_2492)
   S-adenosyl-L-methionine + phosphatidylethanolamine (1-16:0, 2-18:1) → pmet_r_2492  (endoplasmic reticulum membrane)
   Genes: G8BUQ4_TETPH or G8BUV1_TETPH or G8BZJ2_TETPH

60. PE methyltransferase (1-16:0, 2-18:1), ER membrane (No1) (r_2492No1)
   3.9683e-05 prot_G8BUQ4 [cytoplasm] + pmet_r_2492 [endoplasmic reticulum membrane] → H+ [endoplasmic reticulum membrane] + S-adenosyl-L-homocysteine [endoplasmic reticulum membrane] + phosphatidyl-N-methylethanolamine (1-16:0, 2-18:1) [endoplasmic reticulum membrane]
   Genes: G8BUQ4_TETPH

61. phosphatidyl-N-methylethanolamine methyltransferase (1-16:0, 2-18:1), ER membrane (No1) (r_2500No1)
   S-adenosyl-L-methionine [endoplasmic reticulum membrane] + phosphatidyl-N-methylethanolamine (1-16:0, 2-18:1) [endoplasmic reticulum membrane] + 3.9683e-05 prot_G8BUQ4 [cytoplasm] → H+ [endoplasmic reticulum membrane] + S-adenosyl-L-homocysteine [endoplasmic reticulum membrane] + phosphatidyl-N,N-dimethylethanolamine (1-16:0, 2-18:1) [endoplasmic reticulum membrane]
   Genes: G8BUQ4_TETPH

62. phosphatidyl-N,N-dimethylethanolamine methyltransferase (1-16:0, 2-18:1), ER membrane (No1) (r_2508No1)
   S-adenosyl-L-methionine [endoplasmic reticulum membrane] + phosphatidyl-N,N-dimethylethanolamine (1-16:0, 2-18:1) [endoplasmic reticulum membrane] + 3.9683e-05 prot_G8BUQ4 [cytoplasm] → H+ [endoplasmic reticulum membrane] + S-adenosyl-L-homocysteine [endoplasmic reticulum membrane] + phosphatidylcholine (1-16:0, 2-18:1) [endoplasmic reticulum membrane]
   Genes: G8BUQ4_TETPH

63. PC phospholipase B (1-16:0, 2-18:1), ER membrane (No1) (r_3026No1)
   H2O [endoplasmic reticulum membrane] + phosphatidylcholine (1-16:0, 2-18:1) [endoplasmic reticulum membrane] + 1.4065e-07 prot_G8BQC9 [cytoplasm] → H+ [endoplasmic reticulum membrane] + oleate [endoplasmic reticulum membrane] + 1-acylglycerophosphocholine (16:0) [endoplasmic reticulum membrane]
   Genes: G8BQC9_TETPH

64. LPC phospholipase B (16:0), ER membrane (No1) (r_3030No1)
   H2O [endoplasmic reticulum membrane] + 1-acylglycerophosphocholine (16:0) [endoplasmic reticulum membrane] + 1.4065e-07 prot_G8BQC9 [cytoplasm] → H+ [endoplasmic reticulum membrane] + palmitate [endoplasmic reticulum membrane] + sn-glycero-3-phosphocholine [endoplasmic reticulum membrane]
   Genes: G8BQC9_TETPH

65. PE methyltransferase (1-16:0, 2-18:1), ER membrane (No2) (r_2492No2)
   9.7012e-06 prot_G8BUV1 [cytoplasm] + pmet_r_2492 [endoplasmic reticulum membrane] → H+ [endoplasmic reticulum membrane] + S-adenosyl-L-homocysteine [endoplasmic reticulum membrane] + phosphatidyl-N-methylethanolamine (1-16:0, 2-18:1) [endoplasmic reticulum membrane]
   Genes: G8BUV1_TETPH

66. PE methyltransferase (1-16:0, 2-18:1), ER membrane (No3) (r_2492No3)
   9.7012e-06 prot_G8BZJ2 [cytoplasm] + pmet_r_2492 [endoplasmic reticulum membrane] → H+ [endoplasmic reticulum membrane] + S-adenosyl-L-homocysteine [endoplasmic reticulum membrane] + phosphatidyl-N-methylethanolamine (1-16:0, 2-18:1) [endoplasmic reticulum membrane]
   Genes: G8BZJ2_TETPH

67. cholinephosphotransferase (1-16:0, 2-18:1), ER membrane (r_2532), EC 2.7.8.1, 2.7.8.2
   diglyceride (1-16:0, 2-18:1) + CDP-choline → H+ + CMP + phosphatidylcholine (1-16:0, 2-18:1)  (endoplasmic reticulum membrane)
   Genes: G8BXL8_TETPH

68. CDP-diacylglycerol synthase (1-16:1, 2-18:1), ER membrane (r_2437), EC 2.7.7.41
   H+ + phosphatidate (1-16:1, 2-18:1) + CTP → diphosphate + CDP-diacylglycerol (1-16:1, 2-18:1)  (endoplasmic reticulum membrane)
   Genes: G8BNL4_TETPH

69. CDP-diacylglycerol synthase (1-16:1, 2-18:1), ER membrane (reversible) (r_2437_REV), EC 2.7.7.41
   diphosphate + CDP-diacylglycerol (1-16:1, 2-18:1) → H+ + phosphatidate (1-16:1, 2-18:1) + CTP  (endoplasmic reticulum membrane)
   Genes: G8BNL4_TETPH

70. PA phosphatase (1-16:1, 2-18:1), ER membrane (r_2347), EC 3.1.3.4
   H2O + phosphatidate (1-16:1, 2-18:1) → phosphate + diglyceride (1-16:1, 2-18:1)  (endoplasmic reticulum membrane)
   Genes: G8BQK7_TETPH

71. DAG kinase (1-16:1, 2-18:1), ER membrane (r_2517), EC 2.7.1.174
   diglyceride (1-16:1, 2-18:1) + CTP → H+ + phosphatidate (1-16:1, 2-18:1) + CDP  (endoplasmic reticulum membrane)
   Genes: G8BVM4_TETPH

72. ethanolaminephosphotransferase (1-16:1, 2-18:1), ER membrane (r_2525), EC 2.7.8.1, 2.7.8.2
   diglyceride (1-16:1, 2-18:1) + CDP-ethanolamine → H+ + CMP + phosphatidylethanolamine (1-16:1, 2-18:1)  (endoplasmic reticulum membrane)
   Genes: G8BXL8_TETPH

73. PE methyltransferase (1-16:1, 2-18:1), ER membrane (arm) (arm_r_2493)
   S-adenosyl-L-methionine + phosphatidylethanolamine (1-16:1, 2-18:1) → pmet_r_2493  (endoplasmic reticulum membrane)
   Genes: G8BUQ4_TETPH or G8BUV1_TETPH or G8BZJ2_TETPH

74. PE methyltransferase (1-16:1, 2-18:1), ER membrane (No1) (r_2493No1)
   3.9683e-05 prot_G8BUQ4 [cytoplasm] + pmet_r_2493 [endoplasmic reticulum membrane] → H+ [endoplasmic reticulum membrane] + S-adenosyl-L-homocysteine [endoplasmic reticulum membrane] + phosphatidyl-N-methylethanolamine (1-16:1, 2-18:1) [endoplasmic reticulum membrane]
   Genes: G8BUQ4_TETPH

75. phosphatidyl-N-methylethanolamine methyltransferase (1-16:1, 2-18:1), ER membrane (No1) (r_2501No1)
   S-adenosyl-L-methionine [endoplasmic reticulum membrane] + phosphatidyl-N-methylethanolamine (1-16:1, 2-18:1) [endoplasmic reticulum membrane] + 3.9683e-05 prot_G8BUQ4 [cytoplasm] → H+ [endoplasmic reticulum membrane] + S-adenosyl-L-homocysteine [endoplasmic reticulum membrane] + phosphatidyl-N,N-dimethylethanolamine (1-16:1, 2-18:1) [endoplasmic reticulum membrane]
   Genes: G8BUQ4_TETPH

76. phosphatidyl-N,N-dimethylethanolamine methyltransferase (1-16:1, 2-18:1), ER membrane (No1) (r_2509No1)
   S-adenosyl-L-methionine [endoplasmic reticulum membrane] + phosphatidyl-N,N-dimethylethanolamine (1-16:1, 2-18:1) [endoplasmic reticulum membrane] + 3.9683e-05 prot_G8BUQ4 [cytoplasm] → H+ [endoplasmic reticulum membrane] + S-adenosyl-L-homocysteine [endoplasmic reticulum membrane] + phosphatidylcholine (1-16:1, 2-18:1) [endoplasmic reticulum membrane]
   Genes: G8BUQ4_TETPH

77. PC phospholipase B (1-16:1, 2-18:1), ER membrane (No1) (r_3027No1)
   H2O [endoplasmic reticulum membrane] + phosphatidylcholine (1-16:1, 2-18:1) [endoplasmic reticulum membrane] + 1.4065e-07 prot_G8BQC9 [cytoplasm] → H+ [endoplasmic reticulum membrane] + oleate [endoplasmic reticulum membrane] + 1-acylglycerophosphocholine (16:1) [endoplasmic reticulum membrane]
   Genes: G8BQC9_TETPH

78. PE methyltransferase (1-16:1, 2-18:1), ER membrane (No2) (r_2493No2)
   9.7012e-06 prot_G8BUV1 [cytoplasm] + pmet_r_2493 [endoplasmic reticulum membrane] → H+ [endoplasmic reticulum membrane] + S-adenosyl-L-homocysteine [endoplasmic reticulum membrane] + phosphatidyl-N-methylethanolamine (1-16:1, 2-18:1) [endoplasmic reticulum membrane]
   Genes: G8BUV1_TETPH

79. PE methyltransferase (1-16:1, 2-18:1), ER membrane (No3) (r_2493No3)
   9.7012e-06 prot_G8BZJ2 [cytoplasm] + pmet_r_2493 [endoplasmic reticulum membrane] → H+ [endoplasmic reticulum membrane] + S-adenosyl-L-homocysteine [endoplasmic reticulum membrane] + phosphatidyl-N-methylethanolamine (1-16:1, 2-18:1) [endoplasmic reticulum membrane]
   Genes: G8BZJ2_TETPH

80. cholinephosphotransferase (1-16:1, 2-18:1), ER membrane (r_2533), EC 2.7.8.1, 2.7.8.2
   diglyceride (1-16:1, 2-18:1) + CDP-choline → H+ + CMP + phosphatidylcholine (1-16:1, 2-18:1)  (endoplasmic reticulum membrane)
   Genes: G8BXL8_TETPH

81. CDP-diacylglycerol synthase (1-18:0, 2-18:1), ER membrane (r_2438), EC 2.7.7.41
   H+ + phosphatidate (1-18:0, 2-18:1) + CTP → diphosphate + CDP-diacylglycerol (1-18:0, 2-18:1)  (endoplasmic reticulum membrane)
   Genes: G8BNL4_TETPH

82. CDP-diacylglycerol synthase (1-18:0, 2-18:1), ER membrane (reversible) (r_2438_REV), EC 2.7.7.41
   diphosphate + CDP-diacylglycerol (1-18:0, 2-18:1) → H+ + phosphatidate (1-18:0, 2-18:1) + CTP  (endoplasmic reticulum membrane)
   Genes: G8BNL4_TETPH

83. PA phosphatase (1-18:0, 2-18:1), ER membrane (r_2349), EC 3.1.3.4
   H2O + phosphatidate (1-18:0, 2-18:1) → phosphate + diglyceride (1-18:0, 2-18:1)  (endoplasmic reticulum membrane)
   Genes: G8BQK7_TETPH

84. DAG kinase (1-18:0, 2-18:1), ER membrane (r_2518), EC 2.7.1.174
   diglyceride (1-18:0, 2-18:1) + CTP → H+ + phosphatidate (1-18:0, 2-18:1) + CDP  (endoplasmic reticulum membrane)
   Genes: G8BVM4_TETPH

85. ethanolaminephosphotransferase (1-18:0, 2-18:1), ER membrane (r_2526), EC 2.7.8.1, 2.7.8.2
   diglyceride (1-18:0, 2-18:1) + CDP-ethanolamine → H+ + CMP + phosphatidylethanolamine (1-18:0, 2-18:1)  (endoplasmic reticulum membrane)
   Genes: G8BXL8_TETPH

86. PE methyltransferase (1-18:0, 2-18:1), ER membrane (arm) (arm_r_2494)
   S-adenosyl-L-methionine + phosphatidylethanolamine (1-18:0, 2-18:1) → pmet_r_2494  (endoplasmic reticulum membrane)
   Genes: G8BUQ4_TETPH or G8BUV1_TETPH or G8BZJ2_TETPH

87. PE methyltransferase (1-18:0, 2-18:1), ER membrane (No1) (r_2494No1)
   3.9683e-05 prot_G8BUQ4 [cytoplasm] + pmet_r_2494 [endoplasmic reticulum membrane] → H+ [endoplasmic reticulum membrane] + S-adenosyl-L-homocysteine [endoplasmic reticulum membrane] + phosphatidyl-N-methylethanolamine (1-18:0, 2-18:1) [endoplasmic reticulum membrane]
   Genes: G8BUQ4_TETPH

88. phosphatidyl-N-methylethanolamine methyltransferase (1-18:0, 2-18:1), ER membrane (No1) (r_2502No1)
   S-adenosyl-L-methionine [endoplasmic reticulum membrane] + phosphatidyl-N-methylethanolamine (1-18:0, 2-18:1) [endoplasmic reticulum membrane] + 3.9683e-05 prot_G8BUQ4 [cytoplasm] → H+ [endoplasmic reticulum membrane] + S-adenosyl-L-homocysteine [endoplasmic reticulum membrane] + phosphatidyl-N,N-dimethylethanolamine (1-18:0, 2-18:1) [endoplasmic reticulum membrane]
   Genes: G8BUQ4_TETPH

89. phosphatidyl-N,N-dimethylethanolamine methyltransferase (1-18:0, 2-18:1), ER membrane (No1) (r_2510No1)
   S-adenosyl-L-methionine [endoplasmic reticulum membrane] + phosphatidyl-N,N-dimethylethanolamine (1-18:0, 2-18:1) [endoplasmic reticulum membrane] + 3.9683e-05 prot_G8BUQ4 [cytoplasm] → H+ [endoplasmic reticulum membrane] + S-adenosyl-L-homocysteine [endoplasmic reticulum membrane] + phosphatidylcholine (1-18:0, 2-18:1) [endoplasmic reticulum membrane]
   Genes: G8BUQ4_TETPH

90. PC phospholipase B (1-18:0, 2-18:1), ER membrane (No1) (r_3028No1)
   H2O [endoplasmic reticulum membrane] + phosphatidylcholine (1-18:0, 2-18:1) [endoplasmic reticulum membrane] + 1.4065e-07 prot_G8BQC9 [cytoplasm] → H+ [endoplasmic reticulum membrane] + oleate [endoplasmic reticulum membrane] + 1-acylglycerophosphocholine (18:0) [endoplasmic reticulum membrane]
   Genes: G8BQC9_TETPH

91. PE methyltransferase (1-18:0, 2-18:1), ER membrane (No2) (r_2494No2)
   9.7012e-06 prot_G8BUV1 [cytoplasm] + pmet_r_2494 [endoplasmic reticulum membrane] → H+ [endoplasmic reticulum membrane] + S-adenosyl-L-homocysteine [endoplasmic reticulum membrane] + phosphatidyl-N-methylethanolamine (1-18:0, 2-18:1) [endoplasmic reticulum membrane]
   Genes: G8BUV1_TETPH

92. PE methyltransferase (1-18:0, 2-18:1), ER membrane (No3) (r_2494No3)
   9.7012e-06 prot_G8BZJ2 [cytoplasm] + pmet_r_2494 [endoplasmic reticulum membrane] → H+ [endoplasmic reticulum membrane] + S-adenosyl-L-homocysteine [endoplasmic reticulum membrane] + phosphatidyl-N-methylethanolamine (1-18:0, 2-18:1) [endoplasmic reticulum membrane]
   Genes: G8BZJ2_TETPH

93. cholinephosphotransferase (1-18:0, 2-18:1), ER membrane (r_2534), EC 2.7.8.1, 2.7.8.2
   diglyceride (1-18:0, 2-18:1) + CDP-choline → H+ + CMP + phosphatidylcholine (1-18:0, 2-18:1)  (endoplasmic reticulum membrane)
   Genes: G8BXL8_TETPH

94. CDP-diacylglycerol synthase (1-18:1, 2-18:1), ER membrane (r_2439), EC 2.7.7.41
   H+ + phosphatidate (1-18:1, 2-18:1) + CTP → diphosphate + CDP-diacylglycerol (1-18:1, 2-18:1)  (endoplasmic reticulum membrane)
   Genes: G8BNL4_TETPH

95. CDP-diacylglycerol synthase (1-18:1, 2-18:1), ER membrane (reversible) (r_2439_REV), EC 2.7.7.41
   diphosphate + CDP-diacylglycerol (1-18:1, 2-18:1) → H+ + phosphatidate (1-18:1, 2-18:1) + CTP  (endoplasmic reticulum membrane)
   Genes: G8BNL4_TETPH

96. PA phosphatase (1-18:1, 2-18:1), ER membrane (r_2351), EC 3.1.3.4
   H2O + phosphatidate (1-18:1, 2-18:1) → phosphate + diglyceride (1-18:1, 2-18:1)  (endoplasmic reticulum membrane)
   Genes: G8BQK7_TETPH

97. DAG kinase (1-18:1, 2-18:1), ER membrane (r_2519), EC 2.7.1.174
   diglyceride (1-18:1, 2-18:1) + CTP → H+ + phosphatidate (1-18:1, 2-18:1) + CDP  (endoplasmic reticulum membrane)
   Genes: G8BVM4_TETPH

98. ethanolaminephosphotransferase (1-18:1, 2-18:1), ER membrane (r_2527), EC 2.7.8.1, 2.7.8.2
   diglyceride (1-18:1, 2-18:1) + CDP-ethanolamine → H+ + CMP + phosphatidylethanolamine (1-18:1, 2-18:1)  (endoplasmic reticulum membrane)
   Genes: G8BXL8_TETPH

99. PE methyltransferase (1-18:1, 2-18:1), ER membrane (arm) (arm_r_2495)
   S-adenosyl-L-methionine + phosphatidylethanolamine (1-18:1, 2-18:1) → pmet_r_2495  (endoplasmic reticulum membrane)
   Genes: G8BUQ4_TETPH or G8BUV1_TETPH or G8BZJ2_TETPH

100. PE methyltransferase (1-18:1, 2-18:1), ER membrane (No1) (r_2495No1)
   3.9683e-05 prot_G8BUQ4 [cytoplasm] + pmet_r_2495 [endoplasmic reticulum membrane] → H+ [endoplasmic reticulum membrane] + S-adenosyl-L-homocysteine [endoplasmic reticulum membrane] + phosphatidyl-N-methylethanolamine (1-18:1, 2-18:1) [endoplasmic reticulum membrane]
   Genes: G8BUQ4_TETPH

101. phosphatidyl-N-methylethanolamine methyltransferase (1-18:1, 2-18:1), ER membrane (No1) (r_2503No1)
   S-adenosyl-L-methionine [endoplasmic reticulum membrane] + phosphatidyl-N-methylethanolamine (1-18:1, 2-18:1) [endoplasmic reticulum membrane] + 3.9683e-05 prot_G8BUQ4 [cytoplasm] → H+ [endoplasmic reticulum membrane] + S-adenosyl-L-homocysteine [endoplasmic reticulum membrane] + phosphatidyl-N,N-dimethylethanolamine (1-18:1, 2-18:1) [endoplasmic reticulum membrane]
   Genes: G8BUQ4_TETPH

102. phosphatidyl-N,N-dimethylethanolamine methyltransferase (1-18:1, 2-18:1), ER membrane (No1) (r_2511No1)
   S-adenosyl-L-methionine [endoplasmic reticulum membrane] + phosphatidyl-N,N-dimethylethanolamine (1-18:1, 2-18:1) [endoplasmic reticulum membrane] + 3.9683e-05 prot_G8BUQ4 [cytoplasm] → H+ [endoplasmic reticulum membrane] + S-adenosyl-L-homocysteine [endoplasmic reticulum membrane] + phosphatidylcholine (1-18:1, 2-18:1) [endoplasmic reticulum membrane]
   Genes: G8BUQ4_TETPH

103. PC phospholipase B (1-18:1, 2-18:1), ER membrane (No1) (r_3029No1)
   H2O [endoplasmic reticulum membrane] + phosphatidylcholine (1-18:1, 2-18:1) [endoplasmic reticulum membrane] + 1.4065e-07 prot_G8BQC9 [cytoplasm] → H+ [endoplasmic reticulum membrane] + oleate [endoplasmic reticulum membrane] + 1-acylglycerophosphocholine (18:1) [endoplasmic reticulum membrane]
   Genes: G8BQC9_TETPH

104. PE methyltransferase (1-18:1, 2-18:1), ER membrane (No2) (r_2495No2)
   9.7012e-06 prot_G8BUV1 [cytoplasm] + pmet_r_2495 [endoplasmic reticulum membrane] → H+ [endoplasmic reticulum membrane] + S-adenosyl-L-homocysteine [endoplasmic reticulum membrane] + phosphatidyl-N-methylethanolamine (1-18:1, 2-18:1) [endoplasmic reticulum membrane]
   Genes: G8BUV1_TETPH

105. PE methyltransferase (1-18:1, 2-18:1), ER membrane (No3) (r_2495No3)
   9.7012e-06 prot_G8BZJ2 [cytoplasm] + pmet_r_2495 [endoplasmic reticulum membrane] → H+ [endoplasmic reticulum membrane] + S-adenosyl-L-homocysteine [endoplasmic reticulum membrane] + phosphatidyl-N-methylethanolamine (1-18:1, 2-18:1) [endoplasmic reticulum membrane]
   Genes: G8BZJ2_TETPH

106. cholinephosphotransferase (1-18:1, 2-18:1), ER membrane (r_2535), EC 2.7.8.1, 2.7.8.2
   diglyceride (1-18:1, 2-18:1) + CDP-choline → H+ + CMP + phosphatidylcholine (1-18:1, 2-18:1)  (endoplasmic reticulum membrane)
   Genes: G8BXL8_TETPH

107. PS synthase (1-18:1, 2-18:1), ER membrane (No1) (r_2453No1)
   CDP-diacylglycerol (1-18:1, 2-18:1) [endoplasmic reticulum membrane] + L-serine [endoplasmic reticulum membrane] + 0.00017921 prot_G8BP24 [cytoplasm] → H+ [endoplasmic reticulum membrane] + CMP [endoplasmic reticulum membrane] + phosphatidyl-L-serine (1-18:1, 2-18:1) [endoplasmic reticulum membrane]
   Genes: G8BP24_TETPH

108. PI synthase (1-18:1, 2-18:1), ER membrane (arm) (arm_r_2461)
   CDP-diacylglycerol (1-18:1, 2-18:1) + myo-inositol → pmet_r_2461  (endoplasmic reticulum membrane)
   Genes: G8BT61_TETPH or G8BSV9_TETPH

109. PI synthase (1-18:1, 2-18:1), ER membrane (No1) (r_2461No1)
   0.00061275 prot_G8BT61 [cytoplasm] + pmet_r_2461 [endoplasmic reticulum membrane] → H+ [endoplasmic reticulum membrane] + CMP [endoplasmic reticulum membrane] + 1-phosphatidyl-1D-myo-inositol (1-18:1, 2-18:1) [endoplasmic reticulum membrane]
   Genes: G8BT61_TETPH

110. PI synthase (1-18:1, 2-18:1), ER membrane (No2) (r_2461No2)
   0.00061275 prot_G8BSV9 [cytoplasm] + pmet_r_2461 [endoplasmic reticulum membrane] → H+ [endoplasmic reticulum membrane] + CMP [endoplasmic reticulum membrane] + 1-phosphatidyl-1D-myo-inositol (1-18:1, 2-18:1) [endoplasmic reticulum membrane]
   Genes: G8BSV9_TETPH

111. PS synthase (1-18:0, 2-18:1), ER membrane (No1) (r_2452No1)
   CDP-diacylglycerol (1-18:0, 2-18:1) [endoplasmic reticulum membrane] + L-serine [endoplasmic reticulum membrane] + 0.00017921 prot_G8BP24 [cytoplasm] → H+ [endoplasmic reticulum membrane] + CMP [endoplasmic reticulum membrane] + phosphatidyl-L-serine (1-18:0, 2-18:1) [endoplasmic reticulum membrane]
   Genes: G8BP24_TETPH

112. PI synthase (1-18:0, 2-18:1), ER membrane (arm) (arm_r_2460)
   CDP-diacylglycerol (1-18:0, 2-18:1) + myo-inositol → pmet_r_2460  (endoplasmic reticulum membrane)
   Genes: G8BT61_TETPH or G8BSV9_TETPH

113. PI synthase (1-18:0, 2-18:1), ER membrane (No1) (r_2460No1)
   0.00061275 prot_G8BT61 [cytoplasm] + pmet_r_2460 [endoplasmic reticulum membrane] → H+ [endoplasmic reticulum membrane] + CMP [endoplasmic reticulum membrane] + 1-phosphatidyl-1D-myo-inositol (1-18:0, 2-18:1) [endoplasmic reticulum membrane]
   Genes: G8BT61_TETPH

114. PI synthase (1-18:0, 2-18:1), ER membrane (No2) (r_2460No2)
   0.00061275 prot_G8BSV9 [cytoplasm] + pmet_r_2460 [endoplasmic reticulum membrane] → H+ [endoplasmic reticulum membrane] + CMP [endoplasmic reticulum membrane] + 1-phosphatidyl-1D-myo-inositol (1-18:0, 2-18:1) [endoplasmic reticulum membrane]
   Genes: G8BSV9_TETPH

115. PS synthase (1-16:1, 2-18:1), ER membrane (No1) (r_2451No1)
   CDP-diacylglycerol (1-16:1, 2-18:1) [endoplasmic reticulum membrane] + L-serine [endoplasmic reticulum membrane] + 0.00017921 prot_G8BP24 [cytoplasm] → H+ [endoplasmic reticulum membrane] + CMP [endoplasmic reticulum membrane] + phosphatidyl-L-serine (1-16:1, 2-18:1) [endoplasmic reticulum membrane]
   Genes: G8BP24_TETPH

116. PI synthase (1-16:1, 2-18:1), ER membrane (arm) (arm_r_2459)
   CDP-diacylglycerol (1-16:1, 2-18:1) + myo-inositol → pmet_r_2459  (endoplasmic reticulum membrane)
   Genes: G8BT61_TETPH or G8BSV9_TETPH

117. PI synthase (1-16:1, 2-18:1), ER membrane (No1) (r_2459No1)
   0.00061275 prot_G8BT61 [cytoplasm] + pmet_r_2459 [endoplasmic reticulum membrane] → H+ [endoplasmic reticulum membrane] + CMP [endoplasmic reticulum membrane] + 1-phosphatidyl-1D-myo-inositol (1-16:1, 2-18:1) [endoplasmic reticulum membrane]
   Genes: G8BT61_TETPH

118. PI synthase (1-16:1, 2-18:1), ER membrane (No2) (r_2459No2)
   0.00061275 prot_G8BSV9 [cytoplasm] + pmet_r_2459 [endoplasmic reticulum membrane] → H+ [endoplasmic reticulum membrane] + CMP [endoplasmic reticulum membrane] + 1-phosphatidyl-1D-myo-inositol (1-16:1, 2-18:1) [endoplasmic reticulum membrane]
   Genes: G8BSV9_TETPH

119. PS synthase (1-16:0, 2-18:1), ER membrane (No1) (r_2450No1)
   CDP-diacylglycerol (1-16:0, 2-18:1) [endoplasmic reticulum membrane] + L-serine [endoplasmic reticulum membrane] + 0.00017921 prot_G8BP24 [cytoplasm] → H+ [endoplasmic reticulum membrane] + CMP [endoplasmic reticulum membrane] + phosphatidyl-L-serine (1-16:0, 2-18:1) [endoplasmic reticulum membrane]
   Genes: G8BP24_TETPH